Solute transport > carrier-mediated transport > DMT superfamily > NST-TPT group > nucleotide sugar transporter (UTR1/5)
Zea mays, MapMan bin assignment (PLAZA 5.0)

Identifier: 24.2.1.1.5
Parent bin: Solute transport > carrier-mediated transport > DMT superfamily > NST-TPT group

Genes assigned to this bin (7):
LOC103639606, Zm00001eb277140, LOC100216965, LOC103629805, LOC100216918, LOC100283726, LOC100280126
